Insect hormone biosynthesis - Clavelina lepadiformis (light-bulb sea squirt)
KEGG pathway clep00981
Organism: Clavelina lepadiformis (light-bulb sea squirt) (Eukaryotes > Animals > other Chordates > Tunicates)
Genes are placed on KEGG's reference pathway by orthology. The organism may not use every step.
Only part of this genome's gene assignments is listed here.
Class: Metabolism > Metabolism of terpenoids and polyketides

Reactions:
* 20-Hydroxyecdysone <=> 20,26-Dihydroxyecdysone (R08143, EC 1.14.-.-). Catalysed by 26-hydroxylase: 143465797.
